# Pantothenate and CoA biosynthesis - Leucobacter muris
KEGG pathway leu00770
Organism: Leucobacter muris (Prokaryotes > Bacteria > Actinomycetota > Leucobacter)
Projected from a reference pathway through KEGG orthologs, so not all of it need apply to this organism.
Only part of this genome's gene assignments is listed here.
Class: Metabolism > Metabolism of cofactors and vitamins

[Reactions]
- D-4'-Phosphopantothenate => (R)-4'-Phosphopantothenoyl-L-cysteine. CTP + D-4'-Phosphopantothenate + L-Cysteine <=> CMP + Diphosphate + (R)-4'-Phosphopantothenoyl-L-cysteine (R04231, EC 6.3.2.5). Catalysed by phosphopantothenoylcysteine decarboxylase / phosphopantothenate---cysteine ligase: Leucomu_06200.
- (R)-4'-Phosphopantothenoyl-L-cysteine => Pantetheine 4'-phosphate. (R)-4'-Phosphopantothenoyl-L-cysteine <=> Pantetheine 4'-phosphate + CO2 (R03269, EC 4.1.1.36). Catalysed by phosphopantothenoylcysteine decarboxylase / phosphopantothenate---cysteine ligase: Leucomu_06200.
- L-Valine <=> 3-Methyl-2-oxobutanoic acid. L-Valine + 2-Oxoglutarate <=> 3-Methyl-2-oxobutanoic acid + L-Glutamate (R01214, EC 2.6.1.42). Catalysed by branched-chain amino acid aminotransferase: Leucomu_09295.
- Pyruvate => (S)-2-Acetolactate. (S)-2-Acetolactate + CO2 <=> 2 Pyruvate (R00226, EC 2.2.1.6). Catalysed by acetolactate synthase I/II/III large subunit: Leucomu_05080, Leucomu_09965, Leucomu_12060, Leucomu_12490, Leucomu_14095; acetolactate synthase I/III small subunit: ilvN (Leucomu_05085).
- (S)-2-Acetolactate => (R)-2,3-Dihydroxy-3-methylbutanoate. (R)-2,3-Dihydroxy-3-methylbutanoate + NADP+ <=> (S)-2-Acetolactate + NADPH + H+ (R04439, EC 1.1.1.86). Catalysed by ketol-acid reductoisomerase: ilvC (Leucomu_05090).
- (R)-2,3-Dihydroxy-3-methylbutanoate => 3-Methyl-2-oxobutanoic acid. (R)-2,3-Dihydroxy-3-methylbutanoate <=> 3-Methyl-2-oxobutanoic acid + H2O (R04441, EC 4.2.1.9). Catalysed by dihydroxy-acid dehydratase: ilvD (Leucomu_05075).

[Modules complete in this genome]
- Valine/isoleucine biosynthesis, pyruvate => valine / 2-oxobutanoate => isoleucine (M00019)
- Coenzyme A biosynthesis, pantothenate => CoA (M00120)
